Valine, leucine and isoleucine degradation in Lentilactobacillus otakiensis DSM 19908 = JCM 15040
Subsystem of Lactobacillus otakiensis DSM 19908 = JCM 15040 (Tjmoutinho/Lactobacillus), a genome-scale metabolic model of Lentilactobacillus otakiensis DSM 19908 = JCM 15040. It holds 5 reactions and 6 genes.
The model file names no subsystems; reactions are grouped by the subsystem or pathway that their identifiers have in BiGG, VMH, KEGG or MetaCyc, so a group may be only a fragment of its pathway.

1. (2S,3S)-3-hydroxy-2-methylbutanoyl-CoA:NAD+ oxidoreductase, EC 1.1.1.178, 1.1.1.35
   NAD + 2-methyl-3-hydroxy-butyryl-CoA <=> NADH + H+ + 2-Methylacetoacetyl-CoA  (cytosol)
   Genes: (1423780_._4_._peg_._1850 or 1423780_._4_._peg_._2312 or 1423780_._4_._peg_._85) or (1423780_._4_._peg_._1850 or 1423780_._4_._peg_._2312 or 1423780_._4_._peg_._85)

2. acetyl-CoA:propanoyl-CoA 2-C-acetyltransferase, EC 2.3.1.16, 2.3.1.9
   Acetyl-CoA + Propionyl-CoA <=> CoA + 2-Methylacetoacetyl-CoA  (cytosol)
   Genes: 1423780_._4_._peg_._192

3. L-Isoleucine:2-oxoglutarate aminotransferase, EC 2.6.1.42
   2-Oxoglutarate + L-Isoleucine <=> L-Glutamate + 3MOP  (cytosol)
   Genes: 1423780_._4_._peg_._1744 or 1423780_._4_._peg_._1745

4. L-Valine:2-oxoglutarate aminotransferase, EC 2.6.1.42, 2.6.1.6
   2-Oxoglutarate + L-Valine <=> L-Glutamate + 3-Methyl-2-oxobutanoate  (cytosol)
   Genes: 1423780_._4_._peg_._1744 or 1423780_._4_._peg_._1745

5. L-Leucine:2-oxoglutarate aminotransferase, EC 2.6.1.42, 2.6.1.6, 2.6.1.67
   2-Oxoglutarate + L-Leucine <=> L-Glutamate + 4MOP  (cytosol)
   Genes: 1423780_._4_._peg_._1744 or 1423780_._4_._peg_._1745

Genes: 1423780_._4_._peg_._1850, 1423780_._4_._peg_._2312, 1423780_._4_._peg_._85, 1423780_._4_._peg_._1744, 1423780_._4_._peg_._1745, 1423780_._4_._peg_._192